A KEGG organism pathway
Organism: Methanobrevibacter ruminantium (Prokaryotes > Archaea > Methanobacteriota > Methanobrevibacter)
Projected from a reference pathway through KEGG orthologs, so not all of it need apply to this organism.

[Genes]
* tfb1 (mru_0714): transcription initiation factor TFIIB Tfb1 [K03124]
* tfb2 (mru_1600): transcription initiation factor TFIIB Tfb2 [K03124]
* tbp (mru_0387): TATA-box binding protein Tbp [K03120]
* tfe (mru_0478): transcription initiation factor TFIIE alpha subunit Tfe [K03136]

The pathway described above: Basal transcription factors - Methanobrevibacter ruminantium
KEGG pathway mru03022
Class: Genetic Information Processing > Transcription
